Organism: Natribaculum luteum IBRC-M 10912, genome GCF_023008545.1 (Euryarchaeota); 5 of 5 orthologous groups of one pathway present.

- GcvP1, Glycine cleavage system protein P (pyridoxal-binding), N-terminal domain (COG0403; EC 1.4.4.2): MU558_RS15460 (WP_246968310.1, 445 aa)
- GcvP2, Glycine cleavage system protein P (pyridoxal-binding), C-terminal domain (COG1003; EC 1.4.4.2): MU558_RS15455 (WP_246968307.1, 479 aa)
- GcvT, Glycine cleavage system protein T (aminomethyltransferase) (COG0404; EC 2.1.2.10): MU558_RS07305 (WP_246973510.1, 836 aa), MU558_RS09570 (WP_246965933.1, 362 aa), MU558_RS15510 (WP_246968337.1, 365 aa)
- GcvH, Glycine cleavage system protein H (lipoate-binding) (COG0509): MU558_RS15515 (WP_246968354.1, 127 aa)
- Lpd, Dihydrolipoyl dehydrogenase (COG1249; EC 1.8.1.4): MU558_RS06095 (WP_246972901.1, 486 aa), MU558_RS21325 (WP_246975352.1, 476 aa), MU558_RS21400 (WP_246976683.1, 472 aa)

Pathway or system: Glycine cleavage.
